# Carbohydrate metabolism > oligosaccharide metabolism

Organism: Oryza sativa Japonica Group
Source: MapMan bin assignment (MapMan store resource 541)

Carbohydrate metabolism > oligosaccharide metabolism > galactinol synthase (2):
- LOC4332654 (galactinol synthase 1)
- LOC4344351 (galactinol synthase 2)

Carbohydrate metabolism > oligosaccharide metabolism > galactinol-sucrose galactosyltransferase (2):
- LOC4340274 (probable galactinol--sucrose galactosyltransferase 6)
- LOC4345925 (probable galactinol--sucrose galactosyltransferase 1)

Carbohydrate metabolism > oligosaccharide metabolism > raffinose synthase (1):
- LOC4325200 (galactinol--sucrose galactosyltransferase-like)

Carbohydrate metabolism > oligosaccharide metabolism > alkaline alpha-galactosidase (SIP2) (2):
LOC9271916, LOC4342703

Carbohydrate metabolism > oligosaccharide metabolism > alpha-galactosidase (AGAL) (4):
- LOC4344290 (alpha-galactosidase 3)
- LOC4348984 (alpha-galactosidase)
- LOC4348988 (alpha-galactosidase-like)
- LOC9269328 (alpha-galactosidase)

Identifier: 3.4
Parent bin: Carbohydrate metabolism
Child terms with annotated genes: Carbohydrate metabolism > oligosaccharide metabolism > galactinol synthase (2); Carbohydrate metabolism > oligosaccharide metabolism > galactinol-sucrose galactosyltransferase (2); Carbohydrate metabolism > oligosaccharide metabolism > raffinose synthase (1); Carbohydrate metabolism > oligosaccharide metabolism > alkaline alpha-galactosidase (SIP2) (2); Carbohydrate metabolism > oligosaccharide metabolism > alpha-galactosidase (AGAL) (4)
